Lysine biosynthesis - Mollisia scopiformis
KEGG pathway psco00300
Organism: Mollisia scopiformis (Eukaryotes > Fungi > Ascomycetes > Leotiomycetes)
Derived from the reference map by orthology, which does not show that the pathway is active here.
Class: Metabolism > Amino acid metabolism

## Lysine biosynthesis, AAA pathway, 2-oxoglutarate => 2-aminoadipate => lysine (module M00030, complete in this genome)
1. 2-Oxoglutarate + Acetyl-CoA => (R)-2-Hydroxybutane-1,2,4-tricarboxylate. Acetyl-CoA + H2O + 2-Oxoglutarate <=> (R)-2-Hydroxybutane-1,2,4-tricarboxylate + CoA (R00271, EC 2.3.3.14). Catalysed by homocitrate synthase: LY89DRAFT_684190.
2. (R)-2-Hydroxybutane-1,2,4-tricarboxylate <=> (Z)-But-1-ene-1,2,4-tricarboxylate. (R)-2-Hydroxybutane-1,2,4-tricarboxylate <=> (Z)-But-1-ene-1,2,4-tricarboxylate + H2O (R03444, EC 4.2.1.-). Catalysed by homoaconitase: LY89DRAFT_786269.
3. (Z)-But-1-ene-1,2,4-tricarboxylate <=> Homoisocitrate. Homoisocitrate <=> (Z)-But-1-ene-1,2,4-tricarboxylate + H2O (R04371, EC 4.2.1.36). Catalysed by homoaconitate hydratase: LY89DRAFT_738951.
4. Homoisocitrate <=> 2-Oxoadipate. Homoisocitrate + NAD+ <=> 2-Oxoadipate + CO2 + NADH + H+ (R01934, EC 1.1.1.87). Catalysed by homoisocitrate dehydrogenase: LY89DRAFT_614007.
5. 2-Oxoadipate <=> L-2-Aminoadipate. L-2-Aminoadipate + 2-Oxoglutarate <=> 2-Oxoadipate + L-Glutamate (R01939, EC 2.6.1.39). Catalysed by aromatic amino acid aminotransferase I / 2-aminoadipate transaminase: LY89DRAFT_633729.
6. L-2-Aminoadipate => L-2-Aminoadipate adenylate. L-2-Aminoadipate + ATP <=> L-2-Aminoadipate adenylate + Diphosphate (R03098, EC 1.2.1.95). Catalysed by L-2-aminoadipate reductase: LY89DRAFT_784917.
7. L-2-Aminoadipate adenylate => alpha-Aminoadipoyl-S-acyl enzyme. L-2-Aminoadipate adenylate + Holo-Lys2 <=> alpha-Aminoadipoyl-S-acyl enzyme + AMP (R04863, EC 1.2.1.95). Catalysed by L-2-aminoadipate reductase: LY89DRAFT_784917.
8. alpha-Aminoadipoyl-S-acyl enzyme => L-2-Aminoadipate 6-semialdehyde. alpha-Aminoadipoyl-S-acyl enzyme + NADPH + H+ <=> L-2-Aminoadipate 6-semialdehyde + Holo-Lys2 + NADP+ (R04390, EC 1.2.1.95). Catalysed by L-2-aminoadipate reductase: LY89DRAFT_784917.
9. L-2-Aminoadipate 6-semialdehyde <=> N6-(L-1,3-Dicarboxypropyl)-L-lysine. N6-(L-1,3-Dicarboxypropyl)-L-lysine + NADP+ + H2O <=> L-Glutamate + L-2-Aminoadipate 6-semialdehyde + NADPH + H+ (R02315, EC 1.5.1.10). Catalysed by saccharopine dehydrogenase (NADP+, L-glutamate forming): LY89DRAFT_705797.
10. N6-(L-1,3-Dicarboxypropyl)-L-lysine <=> L-Lysine. N6-(L-1,3-Dicarboxypropyl)-L-lysine + NAD+ + H2O <=> L-Lysine + 2-Oxoglutarate + NADH + H+ (R00715, EC 1.5.1.7). Catalysed by saccharopine dehydrogenase (NAD+, L-lysine forming): LY89DRAFT_604497, LY89DRAFT_651629.

## Further reactions
- L-Aspartate => 4-Phospho-L-aspartate. ATP + L-Aspartate <=> ADP + 4-Phospho-L-aspartate (R00480, EC 2.7.2.4). Catalysed by aspartate kinase: LY89DRAFT_641170, LY89DRAFT_661399.
- 4-Phospho-L-aspartate => L-Aspartate 4-semialdehyde. L-Aspartate 4-semialdehyde + Orthophosphate + NADP+ <=> 4-Phospho-L-aspartate + NADPH + H+ (R02291, EC 1.2.1.11). Catalysed by aspartate-semialdehyde dehydrogenase: LY89DRAFT_712104.
- L-Homoserine <=> L-Aspartate 4-semialdehyde. L-Homoserine + NAD+ <=> L-Aspartate 4-semialdehyde + NADH + H+ (R01773, EC 1.1.1.3). Catalysed by homoserine dehydrogenase: LY89DRAFT_682288.
- L-Homoserine <=> L-Aspartate 4-semialdehyde. L-Homoserine + NADP+ <=> L-Aspartate 4-semialdehyde + NADPH + H+ (R01775, EC 1.1.1.3). Catalysed by homoserine dehydrogenase: LY89DRAFT_682288.

## Modules complete in this genome
- Lysine biosynthesis, AAA pathway, 2-oxoglutarate => 2-aminoadipate => lysine (M00030)
- Lysine biosynthesis, 2-oxoglutarate => 2-oxoadipate (M00433)
